Complex Alcohol Metabolism in Komagataella phaffii GS115
Subsystem of iMT1026V3 (YeastsModels), a genome-scale metabolic model of Komagataella phaffii GS115. It holds 20 reactions and 8 genes.

- S-Adenosyl-L-methionine + 3-Carboxy-2-hydroxy-4-methylpentanoate => S-Adenosyl-L-homocysteine + 3-isopropylmalate-methyl-ester in the cytosol. 3-Isopropylmalate 3-methyltransferase, encoded by PAS_chr3_0330.
- H+ + 3-Methyl-2-oxobutanoate => CO2 + 2-methylpropanal in the cytosol. 3-Methyl-2-oxobutanoate decarboxylase (EC 4.1.1.72), encoded by PAS_chr3_0188.
- H+ + NADH + 2-methylpropanal => NAD+ + Isobutyl alcohol in the cytosol. aldehyde dehydrogenase (isobutyl alcohol, NAD) (EC 1.1.1.1), encoded by PAS_chr2-1_0472 or PAS_chr3_1028.
- H+ + NADPH + 2-methylpropanal => NADP + Isobutyl alcohol in the cytosol. aldehyde dehydrogenase (isobutyl alcohol, NADP) (EC 1.1.1, 1.1.1.1, 1.1.1.21), encoded by PAS_chr4_0576.
- H+ + 4-Methyl-2-oxopentanoate => CO2 + 3-Methylbutanal in the cytosol. 4-Methyl-2-oxopentanoate decarboxylase (EC 4.1.1.1), encoded by PAS_chr3_0188 or PAS_chr3_0095.
- H+ + NADH + 3-Methylbutanal => NAD+ + Isoamyl alcohol in the cytosol. aldehyde dehydrogenase (isoamyl alcohol, NAD) (EC 1.1.1.1, 1.1.1.265), encoded by PAS_chr2-1_0472 or PAS_chr3_1028.
- H+ + NADPH + 3-Methylbutanal => NADP + Isoamyl alcohol in the cytosol. aldehyde dehydrogenase (isoamyl alcohol, NADP) (EC 1.1.1.265), encoded by PAS_chr4_0576.
- H2O + Isoamyl acetate => H+ + Acetate + Isoamyl alcohol in the cytosol. Isoamyl acetate-hydrolyzing esterase (EC 3.1), encoded by PAS_chr4_0922.
- H2O + isobutyl acetate => H+ + Acetate + Isobutyl alcohol in the cytosol. Isobutyl acetate-hydrolyzing esterase (EC 3.1), encoded by PAS_chr4_0922.
- H2O + ethylacetate => H+ + Acetate + Ethanol in the cytosol. Ethyl acetate-hydrolyzing esterase, encoded by PAS_chr4_0922.
- H+ + NADH + 2-Methylbutanal => NAD+ + 2-methyl-1-butanol in the cytosol. aldehyde dehydrogenase (2-methylbutanol, NAD) (EC 1.1.1.1, 1.1.1.2), encoded by PAS_chr2-1_0472 or PAS_chr3_1028.
- H+ + NADH + 2-Methylbutanal => NAD+ + 2-methyl-1-butanol in the mitochondria. aldehyde dehydrogenase (2-methylbutanol, NAD), mitochondrial (EC 1.1.1.1, 1.1.1.2), encoded by PAS_chr2-1_0472.
- H+ + NADPH + 2-Methylbutanal => NADP + 2-methyl-1-butanol in the cytosol. aldehyde dehydrogenase (2-methylbutanol, NADP) (EC 1.1.1.2, 1.1.1.21), encoded by PAS_chr1-1_0360 or PAS_chr4_0576.
- H+ + NADH + 2-methylpropanal => NAD+ + Isobutyl alcohol in the mitochondria. aldehyde dehydrogenase (isobutyl alcohol, NAD), mitochondrial (EC 1.1.1.1), encoded by PAS_chr2-1_0472.
- H+ + NADH + 3-Methylbutanal => NAD+ + Isoamyl alcohol in the mitochondria. aldehyde dehydrogenase (isoamyl alcohol, NAD), mitochondrial (EC 1.1.1.1, 1.1.1.265), encoded by PAS_chr2-1_0472.
- H+ + NADH + Phenylacetaldehyde => NAD+ + 2-Phenylethanol in the cytosol. aldehyde dehydrogenase (2-phenylethanol, NAD) (EC 1.1.1.1, 1.1.1.90), encoded by PAS_chr2-1_0472 or PAS_chr3_1028.
- H+ + NADH + Phenylacetaldehyde => NAD+ + 2-Phenylethanol in the mitochondria. aldehyde dehydrogenase (2-phenylethanol, NAD), mitochondrial (EC 1.1.1.1, 1.1.1.90), encoded by PAS_chr2-1_0472.
- H+ + NADPH + Phenylacetaldehyde => NADP + 2-Phenylethanol in the cytosol. aldehyde dehydrogenase (2-phenylethanol, NADP) (EC 1.1.1, 1.1.1.21), encoded by PAS_chr4_0576.
- H+ + NADH + Indole-3-acetaldehyde => NAD+ + Indole-3-ethanol in the cytosol. aldehyde dehydrogenase (tryptophol, NAD) (EC 1.1.1.190), encoded by PAS_chr2-1_0472 or PAS_chr3_1028.
- H+ + NADH + Indole-3-acetaldehyde => NAD+ + Indole-3-ethanol in the mitochondria. aldehyde dehydrogenase (tryptophol, NAD), mitochondrial (EC 1.1.1.190), encoded by PAS_chr2-1_0472.

Genes: PAS_chr3_0330, PAS_chr3_0188, PAS_chr3_0095, PAS_chr4_0922, PAS_chr2-1_0472, PAS_chr3_1028, PAS_chr1-1_0360, PAS_chr4_0576